# Fatty acid biosynthesis - Agrobacterium vitis VAT03-9
KEGG pathway avv00061
Organism: Agrobacterium vitis VAT03-9 (Prokaryotes > Bacteria > Alphaproteobacteria > Agrobacterium)
Derived from the reference map by orthology, which does not show that the pathway is active here.
Class: Metabolism > Lipid metabolism

Fatty acid biosynthesis, elongation (module M00083, complete in this genome):
1. Acetyl-[acyl-carrier protein] + Malonyl-[acyl-carrier protein] => Acetoacetyl-[acp]. Acetyl-[acyl-carrier protein] + Malonyl-[acyl-carrier protein] <=> Acetoacetyl-[acp] + CO2 + Acyl-carrier protein (R04355, EC 2.3.1.179, 2.3.1.41). Catalysed by 3-oxoacyl-[acyl-carrier-protein] synthase I: fabB (RvVAT039_18080); 3-oxoacyl-[acyl-carrier-protein] synthase II: RvVAT039_27580, fabF (RvVAT039_31240), RvVAT039_31250.
2. Acetoacetyl-[acp] <=> (3R)-3-Hydroxybutanoyl-[acyl-carrier protein]. (3R)-3-Hydroxybutanoyl-[acyl-carrier protein] + NADP+ <=> Acetoacetyl-[acp] + NADPH + H+ (R04533, EC 1.1.1.100). Catalysed by 3-oxoacyl-[acyl-carrier protein] reductase: RvVAT039_20850, RvVAT039_26510, fabG_2 (RvVAT039_27560), RvVAT039_33800, RvVAT039_37020, RvVAT039_41800, RvVAT039_41810, RvVAT039_pl07870.
3. (3R)-3-Hydroxybutanoyl-[acyl-carrier protein] <=> But-2-enoyl-[acyl-carrier protein]. (3R)-3-Hydroxybutanoyl-[acyl-carrier protein] <=> But-2-enoyl-[acyl-carrier protein] + H2O (R04428, EC 4.2.1.59). Catalysed by 3-hydroxyacyl-[acyl-carrier protein] dehydratase / trans-2-decenoyl-[acyl-carrier protein] isomerase: fabA (RvVAT039_18090); 3-hydroxyacyl-[acyl-carrier-protein] dehydratase: fabZ_1 (RvVAT039_00190), fabZ_2 (RvVAT039_31230).
4. But-2-enoyl-[acyl-carrier protein] <=> Butyryl-[acp]. Butyryl-[acp] + NAD+ <=> But-2-enoyl-[acyl-carrier protein] + NADH + H+ (R04429, EC 1.3.1.9). Catalysed by enoyl-[acyl-carrier protein] reductase I: RvVAT039_18070, RvVAT039_23770. Alternatively: Butyryl-[acp] + NADP+ <=> But-2-enoyl-[acyl-carrier protein] + NADPH + H+ (R04430, EC 1.3.1.10). Catalysed by enoyl-[acyl-carrier protein] reductase I: RvVAT039_18070, RvVAT039_23770.
5. Butyryl-[acp] + Malonyl-[acyl-carrier protein] => 3-Oxohexanoyl-[acp]. Butyryl-[acp] + Malonyl-[acyl-carrier protein] <=> 3-Oxohexanoyl-[acp] + CO2 + Acyl-carrier protein (R04952, EC 2.3.1.179, 2.3.1.41). Catalysed by 3-oxoacyl-[acyl-carrier-protein] synthase I: fabB; 3-oxoacyl-[acyl-carrier-protein] synthase II: RvVAT039_27580, fabF, RvVAT039_31250.
6. 3-Oxohexanoyl-[acp] <=> (3R)-3-Hydroxyhexanoyl-[acyl-carrier protein]. (3R)-3-Hydroxyhexanoyl-[acyl-carrier protein] + NADP+ <=> 3-Oxohexanoyl-[acp] + NADPH + H+ (R04953, EC 1.1.1.100). Catalysed by 3-oxoacyl-[acyl-carrier protein] reductase: RvVAT039_20850, RvVAT039_26510, fabG_2, RvVAT039_33800, RvVAT039_37020, RvVAT039_41800, RvVAT039_41810, RvVAT039_pl07870.
7. (3R)-3-Hydroxyhexanoyl-[acyl-carrier protein] <=> trans-Hex-2-enoyl-[acp]. (3R)-3-Hydroxyhexanoyl-[acyl-carrier protein] <=> trans-Hex-2-enoyl-[acp] + H2O (R04954, EC 4.2.1.59). Catalysed by 3-hydroxyacyl-[acyl-carrier protein] dehydratase / trans-2-decenoyl-[acyl-carrier protein] isomerase: fabA; 3-hydroxyacyl-[acyl-carrier-protein] dehydratase: fabZ_1, fabZ_2.
8. trans-Hex-2-enoyl-[acp] <=> Hexanoyl-[acp]. Hexanoyl-[acp] + NAD+ <=> trans-Hex-2-enoyl-[acp] + NADH + H+ (R04955, EC 1.3.1.9). Catalysed by enoyl-[acyl-carrier protein] reductase I: RvVAT039_18070, RvVAT039_23770. Alternatively: Hexanoyl-[acp] + NADP+ <=> trans-Hex-2-enoyl-[acp] + NADPH + H+ (R04956, EC 1.3.1.10). Catalysed by enoyl-[acyl-carrier protein] reductase I: RvVAT039_18070, RvVAT039_23770.
9. Hexanoyl-[acp] + Malonyl-[acyl-carrier protein] => 3-Oxooctanoyl-[acp]. Hexanoyl-[acp] + Malonyl-[acyl-carrier protein] <=> 3-Oxooctanoyl-[acp] + CO2 + Acyl-carrier protein (R04957, EC 2.3.1.179, 2.3.1.41). Catalysed by 3-oxoacyl-[acyl-carrier-protein] synthase I: fabB; 3-oxoacyl-[acyl-carrier-protein] synthase II: RvVAT039_27580, fabF, RvVAT039_31250.
10. 3-Oxooctanoyl-[acp] <=> (3R)-3-Hydroxyoctanoyl-[acyl-carrier protein]. (3R)-3-Hydroxyoctanoyl-[acyl-carrier protein] + NADP+ <=> 3-Oxooctanoyl-[acp] + NADPH + H+ (R04536, EC 1.1.1.100). Catalysed by 3-oxoacyl-[acyl-carrier protein] reductase: RvVAT039_20850, RvVAT039_26510, fabG_2, RvVAT039_33800, RvVAT039_37020, RvVAT039_41800, RvVAT039_41810, RvVAT039_pl07870.
11. (3R)-3-Hydroxyoctanoyl-[acyl-carrier protein] <=> trans-Oct-2-enoyl-[acp]. (3R)-3-Hydroxyoctanoyl-[acyl-carrier protein] <=> trans-Oct-2-enoyl-[acp] + H2O (R04537, EC 4.2.1.59). Catalysed by 3-hydroxyacyl-[acyl-carrier protein] dehydratase / trans-2-decenoyl-[acyl-carrier protein] isomerase: fabA; 3-hydroxyacyl-[acyl-carrier-protein] dehydratase: fabZ_1, fabZ_2.
12. trans-Oct-2-enoyl-[acp] <=> Octanoyl-[acp]. Octanoyl-[acp] + NAD+ <=> trans-Oct-2-enoyl-[acp] + NADH + H+ (R04958, EC 1.3.1.9). Catalysed by enoyl-[acyl-carrier protein] reductase I: RvVAT039_18070, RvVAT039_23770. Alternatively: Octanoyl-[acp] + NADP+ <=> trans-Oct-2-enoyl-[acp] + NADPH + H+ (R04959, EC 1.3.1.10). Catalysed by enoyl-[acyl-carrier protein] reductase I: RvVAT039_18070, RvVAT039_23770.
13. Octanoyl-[acp] + Malonyl-[acyl-carrier protein] => 3-Oxodecanoyl-[acp]. Octanoyl-[acp] + Malonyl-[acyl-carrier protein] <=> 3-Oxodecanoyl-[acp] + CO2 + Acyl-carrier protein (R04960, EC 2.3.1.179, 2.3.1.41). Catalysed by 3-oxoacyl-[acyl-carrier-protein] synthase I: fabB; 3-oxoacyl-[acyl-carrier-protein] synthase II: RvVAT039_27580, fabF, RvVAT039_31250.
14. 3-Oxodecanoyl-[acp] <=> (3R)-3-Hydroxydecanoyl-[acyl-carrier protein]. (3R)-3-Hydroxydecanoyl-[acyl-carrier protein] + NADP+ <=> 3-Oxodecanoyl-[acp] + NADPH (R04534, EC 1.1.1.100). Catalysed by 3-oxoacyl-[acyl-carrier protein] reductase: RvVAT039_20850, RvVAT039_26510, fabG_2, RvVAT039_33800, RvVAT039_37020, RvVAT039_41800, RvVAT039_41810, RvVAT039_pl07870.
15. (3R)-3-Hydroxydecanoyl-[acyl-carrier protein] <=> trans-Dec-2-enoyl-[acp]. (3R)-3-Hydroxydecanoyl-[acyl-carrier protein] <=> trans-Dec-2-enoyl-[acp] + H2O (R04535, EC 4.2.1.59). Catalysed by 3-hydroxyacyl-[acyl-carrier protein] dehydratase / trans-2-decenoyl-[acyl-carrier protein] isomerase: fabA; 3-hydroxyacyl-[acyl-carrier-protein] dehydratase: fabZ_1, fabZ_2.
16. trans-Dec-2-enoyl-[acp] <=> Decanoyl-[acp]. Decanoyl-[acp] + NAD+ <=> trans-Dec-2-enoyl-[acp] + NADH + H+ (R04961, EC 1.3.1.9). Catalysed by enoyl-[acyl-carrier protein] reductase I: RvVAT039_18070, RvVAT039_23770. Alternatively: Decanoyl-[acp] + NADP+ <=> trans-Dec-2-enoyl-[acp] + NADPH + H+ (R04962, EC 1.3.1.10). Catalysed by enoyl-[acyl-carrier protein] reductase I: RvVAT039_18070, RvVAT039_23770.
17. Decanoyl-[acp] + Malonyl-[acyl-carrier protein] => 3-Oxododecanoyl-[acp]. Decanoyl-[acp] + Malonyl-[acyl-carrier protein] <=> 3-Oxododecanoyl-[acp] + CO2 + Acyl-carrier protein (R04963, EC 2.3.1.179, 2.3.1.41). Catalysed by 3-oxoacyl-[acyl-carrier-protein] synthase I: fabB; 3-oxoacyl-[acyl-carrier-protein] synthase II: RvVAT039_27580, fabF, RvVAT039_31250.
18. 3-Oxododecanoyl-[acp] <=> (3R)-3-Hydroxydodecanoyl-[acyl-carrier protein]. (3R)-3-Hydroxydodecanoyl-[acyl-carrier protein] + NADP+ <=> 3-Oxododecanoyl-[acp] + NADPH + H+ (R04964, EC 1.1.1.100). Catalysed by 3-oxoacyl-[acyl-carrier protein] reductase: RvVAT039_20850, RvVAT039_26510, fabG_2, RvVAT039_33800, RvVAT039_37020, RvVAT039_41800, RvVAT039_41810, RvVAT039_pl07870.
19. (3R)-3-Hydroxydodecanoyl-[acyl-carrier protein] <=> trans-Dodec-2-enoyl-[acp]. (3R)-3-Hydroxydodecanoyl-[acyl-carrier protein] <=> trans-Dodec-2-enoyl-[acp] + H2O (R04965, EC 4.2.1.59). Catalysed by 3-hydroxyacyl-[acyl-carrier protein] dehydratase / trans-2-decenoyl-[acyl-carrier protein] isomerase: fabA; 3-hydroxyacyl-[acyl-carrier-protein] dehydratase: fabZ_1, fabZ_2.
20. trans-Dodec-2-enoyl-[acp] <=> Dodecanoyl-[acyl-carrier protein]. Dodecanoyl-[acyl-carrier protein] + NAD+ <=> trans-Dodec-2-enoyl-[acp] + NADH + H+ (R04724, EC 1.3.1.9). Catalysed by enoyl-[acyl-carrier protein] reductase I: RvVAT039_18070, RvVAT039_23770. Alternatively: Dodecanoyl-[acyl-carrier protein] + NADP+ <=> trans-Dodec-2-enoyl-[acp] + NADPH + H+ (R04725, EC 1.3.1.10). Catalysed by enoyl-[acyl-carrier protein] reductase I: RvVAT039_18070, RvVAT039_23770.
21. Dodecanoyl-[acyl-carrier protein] + Malonyl-[acyl-carrier protein] => 3-Oxotetradecanoyl-[acp]. Dodecanoyl-[acyl-carrier protein] + Malonyl-[acyl-carrier protein] <=> 3-Oxotetradecanoyl-[acp] + CO2 + Acyl-carrier protein (R04726, EC 2.3.1.179, 2.3.1.41). Catalysed by 3-oxoacyl-[acyl-carrier-protein] synthase I: fabB; 3-oxoacyl-[acyl-carrier-protein] synthase II: RvVAT039_27580, fabF, RvVAT039_31250.
22. 3-Oxotetradecanoyl-[acp] <=> (3R)-3-Hydroxytetradecanoyl-[acyl-carrier protein]. (3R)-3-Hydroxytetradecanoyl-[acyl-carrier protein] + NADP+ <=> 3-Oxotetradecanoyl-[acp] + NADPH + H+ (R04566, EC 1.1.1.100). Catalysed by 3-oxoacyl-[acyl-carrier protein] reductase: RvVAT039_20850, RvVAT039_26510, fabG_2, RvVAT039_33800, RvVAT039_37020, RvVAT039_41800, RvVAT039_41810, RvVAT039_pl07870.
23. (3R)-3-Hydroxytetradecanoyl-[acyl-carrier protein] <=> trans-Tetradec-2-enoyl-[acp]. (3R)-3-Hydroxytetradecanoyl-[acyl-carrier protein] <=> trans-Tetradec-2-enoyl-[acp] + H2O (R04568, EC 4.2.1.59). Catalysed by 3-hydroxyacyl-[acyl-carrier protein] dehydratase / trans-2-decenoyl-[acyl-carrier protein] isomerase: fabA; 3-hydroxyacyl-[acyl-carrier-protein] dehydratase: fabZ_1, fabZ_2.
24. trans-Tetradec-2-enoyl-[acp] <=> Tetradecanoyl-[acp]. Tetradecanoyl-[acp] + NAD+ <=> trans-Tetradec-2-enoyl-[acp] + NADH + H+ (R04966, EC 1.3.1.9). Catalysed by enoyl-[acyl-carrier protein] reductase I: RvVAT039_18070, RvVAT039_23770. Alternatively: Tetradecanoyl-[acp] + NADP+ <=> trans-Tetradec-2-enoyl-[acp] + NADPH + H+ (R04967, EC 1.3.1.10). Catalysed by enoyl-[acyl-carrier protein] reductase I: RvVAT039_18070, RvVAT039_23770.
25. Tetradecanoyl-[acp] + Malonyl-[acyl-carrier protein] => 3-Oxohexadecanoyl-[acp]. Tetradecanoyl-[acp] + Malonyl-[acyl-carrier protein] <=> 3-Oxohexadecanoyl-[acp] + CO2 + Acyl-carrier protein (R04968, EC 2.3.1.179, 2.3.1.41). Catalysed by 3-oxoacyl-[acyl-carrier-protein] synthase I: fabB; 3-oxoacyl-[acyl-carrier-protein] synthase II: RvVAT039_27580, fabF, RvVAT039_31250.
26. 3-Oxohexadecanoyl-[acp] <=> (3R)-3-Hydroxypalmitoyl-[acyl-carrier protein]. (3R)-3-Hydroxypalmitoyl-[acyl-carrier protein] + NADP+ <=> 3-Oxohexadecanoyl-[acp] + NADPH + H+ (R04543, EC 1.1.1.100). Catalysed by 3-oxoacyl-[acyl-carrier protein] reductase: RvVAT039_20850, RvVAT039_26510, fabG_2, RvVAT039_33800, RvVAT039_37020, RvVAT039_41800, RvVAT039_41810, RvVAT039_pl07870.
27. (3R)-3-Hydroxypalmitoyl-[acyl-carrier protein] <=> trans-Hexadec-2-enoyl-[acp]. (3R)-3-Hydroxypalmitoyl-[acyl-carrier protein] <=> trans-Hexadec-2-enoyl-[acp] + H2O (R04544, EC 4.2.1.59). Catalysed by 3-hydroxyacyl-[acyl-carrier protein] dehydratase / trans-2-decenoyl-[acyl-carrier protein] isomerase: fabA; 3-hydroxyacyl-[acyl-carrier-protein] dehydratase: fabZ_1, fabZ_2.
28. trans-Hexadec-2-enoyl-[acp] <=> Hexadecanoyl-[acp]. Hexadecanoyl-[acp] + NAD+ <=> trans-Hexadec-2-enoyl-[acp] + NADH + H+ (R04969, EC 1.3.1.9). Catalysed by enoyl-[acyl-carrier protein] reductase I: RvVAT039_18070, RvVAT039_23770. Alternatively: Hexadecanoyl-[acp] + NADP+ <=> trans-Hexadec-2-enoyl-[acp] + NADPH + H+ (R04970, EC 1.3.1.10). Catalysed by enoyl-[acyl-carrier protein] reductase I: RvVAT039_18070, RvVAT039_23770.

Fatty acid biosynthesis, initiation (module M00082, complete in this genome):
1. Acetyl-CoA <=> Malonyl-CoA. ATP + Acetyl-CoA + HCO3- <=> ADP + Orthophosphate + Malonyl-CoA (R00742, EC 6.4.1.2). Catalysed by acetyl-CoA carboxylase, biotin carboxylase subunit: accC_2 (RvVAT039_29390), RvVAT039_41730, RvVAT039_pl02220; acetyl-CoA carboxylase carboxyl transferase subunit alpha: accA_2 (RvVAT039_13950); acetyl-CoA carboxylase carboxyl transferase subunit beta: accD_2 (RvVAT039_16860); acetyl-CoA carboxylase biotin carboxyl carrier protein: RvVAT039_41720; acetyl-CoA/propionyl-CoA/long-chain acyl-CoA carboxylase, biotin carboxylase, biotin carboxyl carrier protein: RvVAT039_41580.
2. Malonyl-CoA => Malonyl-[acyl-carrier protein]. Malonyl-CoA + Acyl-carrier protein <=> CoA + Malonyl-[acyl-carrier protein] (R01626, EC 2.3.1.39). Catalysed by [acyl-carrier-protein] S-malonyltransferase: RvVAT039_27550.
3. From the substrate of step 1: Acetyl-CoA => Acetyl-[acyl-carrier protein]. Reaction R01624. No gene is listed for this step.
4. Acetyl-[acyl-carrier protein] + Malonyl-[acyl-carrier protein] => Acetoacetyl-[acp]. Reaction R04355 (fabB, RvVAT039_27580, fabF, RvVAT039_31250), as in step 1 of module M00083.
  Alternative to steps 3-4: Acetyl-CoA + Malonyl-[acyl-carrier protein] => Acetoacetyl-[acp]. Acetyl-CoA + Malonyl-[acyl-carrier protein] <=> Acetoacetyl-[acp] + CoA + CO2 (R10707, EC 2.3.1.180). Catalysed by 3-oxoacyl-[acyl-carrier-protein] synthase III: fabH (RvVAT039_28340).

Further reactions:
  Hexadecanoic acid => Palmitoyl-CoA. ATP + Hexadecanoic acid + CoA <=> AMP + Palmitoyl-CoA + Diphosphate (R01280, EC 6.2.1.3). Catalysed by long-chain-fatty-acid---CoA ligase: fadD (RvVAT039_20870), lcfB (RvVAT039_pl02430).
  Acyl-[acyl-carrier protein] + Malonyl-[acyl-carrier protein] => 3-Oxoacyl-[acyl-carrier protein]. Acyl-[acyl-carrier protein] + Malonyl-[acyl-carrier protein] <=> 3-Oxoacyl-[acyl-carrier protein] + CO2 + Acyl-carrier protein (R02768, EC 2.3.1.179, 2.3.1.41). Catalysed by 3-oxoacyl-[acyl-carrier-protein] synthase I: fabB; 3-oxoacyl-[acyl-carrier-protein] synthase II: RvVAT039_27580, fabF, RvVAT039_31250.
  3-Oxoacyl-[acyl-carrier protein] <=> (3R)-3-Hydroxyacyl-[acyl-carrier protein]. (3R)-3-Hydroxyacyl-[acyl-carrier protein] + NADP+ <=> 3-Oxoacyl-[acyl-carrier protein] + NADPH + H+ (R02767, EC 1.1.1.100). Catalysed by 3-oxoacyl-[acyl-carrier protein] reductase: RvVAT039_20850, RvVAT039_26510, fabG_2, RvVAT039_33800, RvVAT039_37020, RvVAT039_41800, RvVAT039_41810, RvVAT039_pl07870.
  (3R)-3-Hydroxyacyl-[acyl-carrier protein] <=> trans-2,3-Dehydroacyl-[acyl-carrier protein]. (3R)-3-Hydroxyacyl-[acyl-carrier protein] <=> trans-2,3-Dehydroacyl-[acyl-carrier protein] + H2O (R10208, EC 4.2.1.59). Catalysed by 3-hydroxyacyl-[acyl-carrier protein] dehydratase / trans-2-decenoyl-[acyl-carrier protein] isomerase: fabA; 3-hydroxyacyl-[acyl-carrier-protein] dehydratase: fabZ_1, fabZ_2.
  trans-2,3-Dehydroacyl-[acyl-carrier protein] <=> Acyl-[acyl-carrier protein]. Acyl-[acyl-carrier protein] + NAD+ <=> trans-2,3-Dehydroacyl-[acyl-carrier protein] + NADH + H+ (R01403, EC 1.3.1.9). Catalysed by enoyl-[acyl-carrier protein] reductase I: RvVAT039_18070, RvVAT039_23770.
  trans-2,3-Dehydroacyl-[acyl-carrier protein] <=> Acyl-[acyl-carrier protein]. Acyl-[acyl-carrier protein] + NADP+ <=> trans-2,3-Dehydroacyl-[acyl-carrier protein] + NADPH + H+ (R01404, EC 1.3.1.10). Catalysed by enoyl-[acyl-carrier protein] reductase I: RvVAT039_18070, RvVAT039_23770.
  Hexadecanoyl-[acp] + Malonyl-[acyl-carrier protein] => 3-Oxostearoyl-[acp]. Hexadecanoyl-[acp] + Malonyl-[acyl-carrier protein] <=> 3-Oxostearoyl-[acp] + Acyl-carrier protein + CO2 (R07762, EC 2.3.1.179, 2.3.1.41). Catalysed by 3-oxoacyl-[acyl-carrier-protein] synthase I: fabB; 3-oxoacyl-[acyl-carrier-protein] synthase II: RvVAT039_27580, fabF, RvVAT039_31250.
  3-Oxostearoyl-[acp] <=> (3R)-3-Hydroxyoctadecanoyl-[acyl-carrier protein]. 3-Oxostearoyl-[acp] + NADPH + H+ <=> (3R)-3-Hydroxyoctadecanoyl-[acyl-carrier protein] + NADP+ (R07763, EC 1.1.1.100). Catalysed by 3-oxoacyl-[acyl-carrier protein] reductase: RvVAT039_20850, RvVAT039_26510, fabG_2, RvVAT039_33800, RvVAT039_37020, RvVAT039_41800, RvVAT039_41810, RvVAT039_pl07870.
  (3R)-3-Hydroxyoctadecanoyl-[acyl-carrier protein] <=> (2E)-Octadecenoyl-[acp]. (3R)-3-Hydroxyoctadecanoyl-[acyl-carrier protein] <=> (2E)-Octadecenoyl-[acp] + H2O (R07764, EC 2.3.1.-, 4.2.1.-). Catalysed by 3-hydroxyacyl-[acyl-carrier-protein] dehydratase: fabZ_1, fabZ_2.
  (2E)-Octadecenoyl-[acp] <=> Octadecanoyl-[acyl-carrier protein]. (2E)-Octadecenoyl-[acp] + NADH + H+ <=> Octadecanoyl-[acyl-carrier protein] + NAD+ (R07765, EC 1.3.1.9). Catalysed by enoyl-[acyl-carrier protein] reductase I: RvVAT039_18070, RvVAT039_23770.
  trans-Dec-2-enoyl-[acp] <=> cis-Dec-3-enoyl-[acp] (R07639, EC 5.3.3.14). Catalysed by 3-hydroxyacyl-[acyl-carrier protein] dehydratase / trans-2-decenoyl-[acyl-carrier protein] isomerase: fabA.
  Long-chain fatty acid => Long-chain acyl-CoA. ATP + Long-chain fatty acid + CoA <=> AMP + Diphosphate + Long-chain acyl-CoA (R00390, EC 6.2.1.3). Catalysed by long-chain-fatty-acid---CoA ligase: fadD, lcfB.

Modules complete in this genome:
  beta-Oxidation, acyl-CoA synthesis (M00086)
  Fatty acid biosynthesis, initiation (M00082)
  Fatty acid biosynthesis, elongation (M00083)
